1,6-anhydro-N-acetylmuramate degradation in Tabrizicola piscis

Class: Amino-sugar metabolism. Proteins placed by automatic annotation (unreviewed entries).

Member: anhydro-N-acetylmuramic acid kinase (EC 2.7.1.170). Genes: anmK (EI545_19630, A0A3S8UB87)
  1,6-anhydro-N-acetyl-beta-muramate + ATP + H2O = N-acetyl-D-muramate 6-phosphate + ADP + H(+) [RHEA:24952]
